Glycolysis in Liquorilactobacillus uvarum DSM 19971

Class: Carbohydrate degradation. Proteins placed by automatic annotation (unreviewed entries).

Sub-pathway: D-glyceraldehyde 3-phosphate and glycerone phosphate from D-glucose
Step 2 of 4: glucose-6-phosphate isomerase (EC 5.3.1.9). Genes: pgi (FD20_GL000488, A0A0R1Q7S8)
  alpha-D-glucose 6-phosphate = beta-D-fructose 6-phosphate [RHEA:11816]
Step 3 of 4: 6-phosphofructokinase (EC 2.7.1.11). Genes: pfkA (FD20_GL001632, A0A0R1Q139)
  beta-D-fructose 6-phosphate + ATP = beta-D-fructose 1,6-bisphosphate + ADP + H(+) [RHEA:16109]

Sub-pathway: D-glyceraldehyde 3-phosphate from glycerone phosphate
Step 1 of 1: triose-phosphate isomerase (EC 5.3.1.1). Genes: tpiA (FD20_GL000931, A0A0R1QDD4)
  D-glyceraldehyde 3-phosphate = dihydroxyacetone phosphate [RHEA:18585]

Sub-pathway: pyruvate from D-glyceraldehyde 3-phosphate
Step 2 of 5: phosphoglycerate kinase (EC 2.7.2.3). Genes: pgk (FD20_GL000932, A0A0R1Q2I7)
  (2R)-3-phosphoglycerate + ATP = (2R)-3-phospho-glyceroyl phosphate + ADP [RHEA:14801]
Step 3 of 5: phosphoglycerate mutase (2,3-diphosphoglycerate-dependent) (EC 5.4.2.11); phosphoglycerate mutase (2,3-diphosphoglycerate-independent) (EC 5.4.2.12). Genes: gpmA (FD20_GL000751, A0A0R1PX63), gpmA (FD20_GL001014, A0A0R1Q8V7)
  (2R)-2-phosphoglycerate = (2R)-3-phosphoglycerate [RHEA:15901]
Step 4 of 5: phosphopyruvate hydratase (EC 4.2.1.11). Genes: eno (FD20_GL000930, A0A0R1Q2G5), eno (FD20_GL000595, A0A0R1Q8J7)
  (2R)-2-phosphoglycerate = phosphoenolpyruvate + H2O [RHEA:10164]
Step 5 of 5: pyruvate kinase (EC 2.7.1.40). Genes: FD20_GL001631 (A0A0R1Q154)
  pyruvate + ATP = phosphoenolpyruvate + ADP + H(+) [RHEA:18157]
